1,6-anhydro-N-acetylmuramate degradation in Brenneria alni

Class: Amino-sugar metabolism. Proteins placed by automatic annotation (unreviewed entries).

Member: anhydro-N-acetylmuramic acid kinase (EC 2.7.1.170). Genes: anmK (BIY29_13935, A0A421DLT8)
  1,6-anhydro-N-acetyl-beta-muramate + ATP + H2O = N-acetyl-D-muramate 6-phosphate + ADP + H(+) [RHEA:24952]
Member: N-acetylmuramic acid 6-phosphate etherase (EC 4.2.1.126). Genes: murQ (BIY29_05800, A0A421DQU3)
  N-acetyl-D-muramate 6-phosphate + H2O = N-acetyl-D-glucosamine 6-phosphate + (R)-lactate [RHEA:26410]
